Type VI secretion system in Desulfuromonas soudanensis WTL

Genome GCF_001278055.1 (Thermodesulfobacteriota); 14 of 25 orthologous groups present.

- TssA, Type VI secretion system cap component TssA/VasJ/EvfE, contains ImpA_N domain (COG3515): DSOUD_RS15960 (WP_053551944.1, 504 aa)
- TssB, Type VI secretion system sheath component TssB/VipA/Hcp2 (COG3516): DSOUD_RS15955 (WP_053551943.1, 169 aa)
- TssC, Type VI secretion system sheath component TssC/VipB (COG3517): DSOUD_RS15950 (WP_053551942.1, 511 aa)
- TssD, Type VI secretion system tube protein TssD/Hcp (COG3157): DSOUD_RS15945 (WP_053552427.1, 161 aa)
- TssE, Type VI secretion system baseplate component TssE (COG3518): DSOUD_RS15940 (WP_053551941.1, 141 aa)
- TssF, Type VI secretion system baseplate component TssF/VasA (COG3519): DSOUD_RS15935 (WP_053551940.1, 576 aa)
- TssG, Type VI secretion system baseplate component TssG (COG3520): DSOUD_RS15930 (WP_053551939.1, 328 aa)
- TssI, Type VI secretion system spike component VgrG/TssI (COG3501): DSOUD_RS00225 (WP_053549106.1, 789 aa), DSOUD_RS15920 (WP_053551937.1, 688 aa)
- TssJ, Type VI secretion system outer membrane lipoprotein TssJ/VasD/EvfM/SciN (COG3521): DSOUD_RS15985 (WP_053551949.1, 154 aa)
- TssK, Type VI secretion system baseplate component TssK/ImpJ/VasE (COG3522): DSOUD_RS15980 (WP_053551948.1, 447 aa)
- TssL, Type VI secretion system membrane component TssL/VasF/DotU (COG3455): DSOUD_RS15975 (WP_157671898.1, 249 aa)
- TssM, Type VI secretion system membrane component TssM/ImcF/VasK (COG3523): DSOUD_RS15970 (WP_053551946.1, 1223 aa)
- Fha1, Type VI secretion system component, contains N-terminal FHA domain (COG3456): DSOUD_RS15990 (WP_053551950.1, 194 aa)
- TagF, Type VI secretion system regulator TagF/ImpM/SciT (COG3913): DSOUD_RS15965 (WP_053551945.1, 339 aa)
Not found in this genome: TssN (COG6047), TssO (COG6048), PAAR (COG4104), TagJ (COG4455), TagO (COG6040), Tai4 (COG6045), Tsi6 (COG6042), Tsi6 (COG6043), TsiV (COG6046), Tae4 (COG6044), VasL (COG6041)
